Glyoxylate cycle in Rhizobium aethiopicum

Class: Carbohydrate metabolism. Proteins placed by automatic annotation (unreviewed entries).

Sub-pathway: (S)-malate from isocitrate
Step 2 of 2: malate synthase (EC 2.3.3.9). Genes: glcB (GGD53_001129, A0A7W6ME01)
  glyoxylate + acetyl-CoA + H2O = (S)-malate + CoA + H(+) [RHEA:18181]
